Pyrimidine catabolism in Pediococcus acidilactici ERR2221169
Subsystem of AGORA2 Pediococcus acidilactici ERR2221169, a genome-scale metabolic model of Pediococcus acidilactici ERR2221169, version 2.01. It holds 6 reactions and 5 genes.
Reactions are grouped by the subsystem they have in other AGORA2 strains.

1. Cytosine Deaminase (CSND), EC 3.5.4.1
   cytosine + Water + proton -> Ammonium + uracil  (cytoplasm)
   Genes: ERR2221169.contigs.RAST.CDS.215 or ERR2221169.contigs.RAST.CDS.216

2. Pyrimidine-Nucleoside Phosphorylase (Uracil) (PYNP2r), EC 2.4.2.2, 2.4.2.3
   hydrogenphosphate + Uridine <-> alpha-D-Ribose 1-phosphate + uracil  (cytoplasm)
   Genes: ERR2221169.contigs.RAST.CDS.185

3. pyrimidine nucleoside phosphorylase cytosine (PYNP1r), EC 2.4.2.2
   cytosine + alpha-D-Ribose 1-phosphate <-> Cytidine + hydrogenphosphate  (cytoplasm)
   Genes: ERR2221169.contigs.RAST.CDS.185

4. DCMP Deaminase (DCMPDA), EC 3.5.4.12
   dCMP + Water + proton <-> dUMP + Ammonium  (cytoplasm)
   Genes: ERR2221169.contigs.RAST.CDS.1496

5. DUTP Diphosphatase (DUTPDP), EC 3.6.1.-, 3.6.1.23, 3.6.1.9
   dUTP + Water -> dUMP + proton + Diphosphate  (cytoplasm)
   Genes: ERR2221169.contigs.RAST.CDS.77

6. 5-Methylcytosine aminohydrolase (MCSNAH1r), EC 3.5.4.1
   5-Methylcytosine + Water + proton -> Ammonium + Thymine  (cytoplasm)
   Genes: ERR2221169.contigs.RAST.CDS.216 or ERR2221169.contigs.RAST.CDS.215